PlantSEED subsystem: UDP-D-galacturonate biosynthesis

Organism: Chlamydomonas reinhardtii. PlantSEED functional roles with their genes and reactions; genes were assigned by protein similarity to curated Arabidopsis enzymes.

UDP-sugar pyrophosphorylase (EC 2.7.7.64)
  genes: Cre14.g621751.t1.1, Cre07.g345300.t1.1
  UTP + H+ + beta-L-Arabinose 1-phosphate <=> PPi + UDP-L-ARABINOSE
  PPi + UDPgalacturonate <=> UTP + H+ + D-Galacturonate 1-phosphate
  UTP + H+ + 1-Phospho-alpha-D-glucuronate <=> PPi + UDPglucuronate
UDP-glucuronate 4-epimerase (EC 5.1.3.6)
  genes: Cre06.g278143.t1.1
  UDPglucuronate <=> UDPgalacturonate

Class: Carbohydrates

MetaCyc pathways covered: UDP-α-D-galacturonate biosynthesis II (from D-galacturonate); UDP-α-D-galacturonate biosynthesis I (from UDP-D-glucuronate)